# Lysine biosynthesis - Halocatena salina
KEGG pathway haad00300
Organism: Halocatena salina (Prokaryotes > Archaea > Methanobacteriota > Halocatena)
The steps and any description are KEGG's general ones. This genome's genes are matched to them by orthology.
Class: Metabolism > Amino acid metabolism

## Lysine biosynthesis, succinyl-DAP pathway, aspartate => lysine (module M00016, partly present)
Step 1: L-Aspartate => 4-Phospho-L-aspartate. ATP + L-Aspartate <=> ADP + 4-Phospho-L-aspartate (R00480, EC 2.7.2.4). Catalysed by aspartate kinase: MW046_07780.
Step 2: 4-Phospho-L-aspartate => L-Aspartate 4-semialdehyde. L-Aspartate 4-semialdehyde + Orthophosphate + NADP+ <=> 4-Phospho-L-aspartate + NADPH + H+ (R02291, EC 1.2.1.11). Catalysed by aspartate-semialdehyde dehydrogenase: asd (MW046_04895).
Step 3: L-Aspartate 4-semialdehyde => (2S,4S)-4-Hydroxy-2,3,4,5-tetrahydrodipicolinate. L-Aspartate 4-semialdehyde + Pyruvate <=> (2S,4S)-4-Hydroxy-2,3,4,5-tetrahydrodipicolinate + H2O (R10147, EC 4.3.3.7). Catalysed by 4-hydroxy-tetrahydrodipicolinate synthase: dapA (MW046_04265), MW046_13575, MW046_14895, MW046_14955.
Step 4: (2S,4S)-4-Hydroxy-2,3,4,5-tetrahydrodipicolinate => 2,3,4,5-Tetrahydrodipicolinate. 2,3,4,5-Tetrahydrodipicolinate + NAD+ + H2O <=> (2S,4S)-4-Hydroxy-2,3,4,5-tetrahydrodipicolinate + NADH + H+ (R04198, EC 1.17.1.8). Catalysed by 4-hydroxy-tetrahydrodipicolinate reductase: dapB (MW046_04270). Alternatively: 2,3,4,5-Tetrahydrodipicolinate + NADP+ + H2O <=> (2S,4S)-4-Hydroxy-2,3,4,5-tetrahydrodipicolinate + NADPH + H+ (R04199, EC 1.17.1.8). Catalysed by 4-hydroxy-tetrahydrodipicolinate reductase: dapB.
Step 5: 2,3,4,5-Tetrahydrodipicolinate => N-Succinyl-2-L-amino-6-oxoheptanedioate. Succinyl-CoA + 2,3,4,5-Tetrahydrodipicolinate + H2O <=> CoA + N-Succinyl-2-L-amino-6-oxoheptanedioate (R04365, EC 2.3.1.117). Catalysed by 2,3,4,5-tetrahydropyridine-2,6-dicarboxylate N-succinyltransferase: MW046_04275.
Step 6: N-Succinyl-2-L-amino-6-oxoheptanedioate <=> N-Succinyl-LL-2,6-diaminoheptanedioate. Reaction R04475. No gene is listed for this step.
Step 7: N-Succinyl-LL-2,6-diaminoheptanedioate => LL-2,6-Diaminoheptanedioate. N-Succinyl-LL-2,6-diaminoheptanedioate + H2O <=> Succinate + LL-2,6-Diaminoheptanedioate (R02734, EC 3.5.1.18). Catalysed by succinyl-diaminopimelate desuccinylase: MW046_04290.
Step 8: LL-2,6-Diaminoheptanedioate <=> meso-2,6-Diaminoheptanedioate (R02735, EC 5.1.1.7). Catalysed by diaminopimelate epimerase: dapF (MW046_04285).
Step 9: meso-2,6-Diaminoheptanedioate => L-Lysine. meso-2,6-Diaminoheptanedioate <=> L-Lysine + CO2 (R00451, EC 4.1.1.20). Catalysed by diaminopimelate decarboxylase: lysA (MW046_04280).

## Lysine biosynthesis, mediated by LysW, 2-aminoadipate => lysine (module M00031, partly present)
Step 1: L-2-Aminoadipate => LysW-gamma-L-alpha-aminoadipate. Reaction R09775. No gene is listed for this step.
Step 2: LysW-gamma-L-alpha-aminoadipate => LysW-gamma-L-alpha-aminoadipyl 6-phosphate. LysW-gamma-L-alpha-aminoadipate + ATP <=> LysW-gamma-L-alpha-aminoadipyl 6-phosphate + ADP (R09776, EC 2.7.2.17). Catalysed by [amino group carrier protein]-L-2-aminoadipate/L-glutamate 6-kinase: MW046_06595.
Step 3: LysW-gamma-L-alpha-aminoadipyl 6-phosphate => LysW-gamma-L-alpha-aminoadipate 6-semialdehyde. LysW-gamma-L-alpha-aminoadipyl 6-phosphate + NADPH + H+ <=> LysW-gamma-L-alpha-aminoadipate 6-semialdehyde + NADP+ + Orthophosphate (R09777, EC 1.2.1.103). Catalysed by [amino group carrier protein]-6-phospho-L-2-aminoadipate/5-phospho-L-glutamate reductase: argC (MW046_06600).
Step 4: LysW-gamma-L-alpha-aminoadipate 6-semialdehyde => LysW-gamma-L-lysine. LysW-gamma-L-alpha-aminoadipate 6-semialdehyde + L-Glutamate <=> LysW-gamma-L-lysine + 2-Oxoglutarate (R09778, EC 2.6.1.118). Catalysed by [amino-group carrier protein]-gamma-(L-lysyl/L-ornithyl)-L-glutamate aminotransferase: MW046_06590.
Step 5: LysW-gamma-L-lysine => L-Lysine. LysW-gamma-L-lysine + H2O <=> L-Lysine + alpha-Aminoadipate carrier protein LysW (R09779, EC 3.5.1.130). Catalysed by [amino group carrier protein]-lysine/ornithine hydrolase: MW046_06585.

## Further reactions
  L-Homoserine <=> L-Aspartate 4-semialdehyde. L-Homoserine + NAD+ <=> L-Aspartate 4-semialdehyde + NADH + H+ (R01773, EC 1.1.1.3). Catalysed by homoserine dehydrogenase: MW046_06400.
  L-Homoserine <=> L-Aspartate 4-semialdehyde. L-Homoserine + NADP+ <=> L-Aspartate 4-semialdehyde + NADPH + H+ (R01775, EC 1.1.1.3). Catalysed by homoserine dehydrogenase: MW046_06400.
